EMBL GEMs Microbacterium hominis NBRC 15708: Vitamins and Cofactor Biosynthesis
Organism: Microbacterium hominis NBRC 15708
4 reactions and 4 genes.
The model file names no subsystems; reactions are grouped by the subsystem or pathway that their identifiers have in BiGG, VMH, KEGG or MetaCyc, so a group may be only a fragment of its pathway.

1. Acyl Carrier Protein Synthase (ACPS), EC 3.6.1.-
   Coenzyme A + H2O => 2 H+ + Pantetheine 4'-phosphate + Adenosine 3',5'-bisphosphate  (cytosol)
   Genes: WP_060959997.1

2. 2C-methyl-D-erythritol 2,4 cyclodiphosphate dehydratase (MECDPDH4)
   2-C-methyl-D-erythritol 2,4-cyclodiphosphate + H+ + Ferredoxin (reduced form 4:2) => 1-hydroxy-2-methyl-2-(E)-butenyl 4-diphosphate + H2O + Ferredoxin (oxidized form 4:2)  (cytosol)
   Genes: WP_060960504.1

3. 5,10-methylenetetrahydrofolate reductase (FADH2) (MTHFR), EC 1.7.99.5
   Flavin adenine dinucleotide reduced + H+ + 5,10-Methylenetetrahydrofolate => 5-Methyltetrahydrofolate + Flavin adenine dinucleotide oxidized  (cytosol)
   Genes: WP_061782277.1

4. Phosphopantothenate-cysteine ligase (PPNCL), EC 6.3.2.5
   D-4'-Phosphopantothenate + CTP + L-Cysteine => N-((R)-4-Phosphopantothenoyl)-L-cysteine + CDP + H+ + Phosphate  (cytosol)
   Genes: WP_061781991.1